AGORA2 Haemophilus pittmaniae NCTC13334: Purine catabolism
Organism: Haemophilus pittmaniae NCTC13334
8 reactions and 6 genes.
Reactions are grouped by the subsystem they have in other AGORA2 strains.

1. 5aizc decarboxylase (5AIZCDC), EC 4.1.1.21
   5-amino-1-(5-phospho-D-ribosyl)imidazole-4-carboxylate + H+ => 5-amino-1-(5-phospho-D-ribosyl)imidazole + CO2  (cytoplasm)
   Genes: (CKV74_RS07990 and CKV74_RS07985) or CKV74_RS07985 or CKV74_RS07990

2. 5-Nucleotidase (IMP) (NTD11), EC 3.1.3.5, 3.1.3.99
   H2O + IMP => Inosine + phosphate  (cytoplasm)
   Genes: CKV74_RS05975

3. Purine-Nucleoside Phosphorylase (Inosine) (PUNP5), EC 2.4.2.1, 2.4.2.15
   Inosine + phosphate <=> Hypoxanthine + alpha-D-Ribose 1-phosphate  (cytoplasm)
   Genes: CKV74_RS01785

4. Purine-Nucleoside Phosphorylase (Deoxyinosine) (PUNP6), EC 2.4.2.1, 2.4.2.4
   Deoxyinosine + phosphate <=> 2-Deoxy-D-ribose 1-phosphate + Hypoxanthine  (cytoplasm)
   Genes: CKV74_RS01785

5. Purine-Nucleoside Phosphorylase (Deoxyadenosine) (PUNP2), EC 2.4.2.1
   2-deoxyadenosine + phosphate <=> 2-Deoxy-D-ribose 1-phosphate + Adenine  (cytoplasm)
   Genes: CKV74_RS01785

6. Purine-Nucleoside Phosphorylase (Deoxyguanosine) (PUNP4), EC 2.4.2.1, 2.4.2.4
   Deoxyguanosine + phosphate <=> 2-Deoxy-D-ribose 1-phosphate + Guanine  (cytoplasm)
   Genes: CKV74_RS01785

7. Purine-Nucleoside Phosphorylase (Guanosine) (PUNP3), EC 2.4.2.1, 2.4.2.15
   Guanosine + phosphate <=> Guanine + alpha-D-Ribose 1-phosphate  (cytoplasm)
   Genes: CKV74_RS01785

8. xanthine phosphoribosyltransferase (XPPT), EC 2.4.2.22, 2.4.2.8
   5-Phospho-alpha-D-ribose 1-diphosphate + Xanthine => Diphosphate + Xanthosine 5-phosphate  (cytoplasm)
   Genes: CKV74_RS06420 or CKV74_RS02470